Glycerol degradation via glycerol kinase pathway in Ganoderma sinense ZZ0214-1

Class: Polyol metabolism. Proteins placed by automatic annotation (unreviewed entries).

Other members. Genes: GSI_13140 (A0A2G8RUR7)
